Threonine and Lysine Metabolism in Streptomyces coelicolor A3 2
Subsystem of EMBL GEMs Streptomyces coelicolor A3 2, a genome-scale metabolic model of Streptomyces coelicolor A3 2. It holds 13 reactions and 23 genes.
The model file names no subsystems; reactions are grouped by the subsystem or pathway that their identifiers have in BiGG, VMH, KEGG or MetaCyc, so a group may be only a fragment of its pathway.

- L-Aspartate + ATP <-> 4-Phospho-L-aspartate + ADP in the cytosol. Aspartate kinase (EC 2.7.2.4), encoded by NP_627810.1.
- L-Aspartate 4-semialdehyde + Nicotinamide adenine dinucleotide phosphate + Phosphate <-> 4-Phospho-L-aspartate + H+ + Nicotinamide adenine dinucleotide phosphate - reduced in the cytosol. Aspartate-semialdehyde dehydrogenase (EC 1.2.1.11), encoded by NP_626876.1 or NP_627809.1.
- L-Allo-threonine + Nicotinamide adenine dinucleotide phosphate <-> L-2-Amino-3-oxobutanoate + H+ + Nicotinamide adenine dinucleotide phosphate - reduced in the cytosol. L-allo-threonine dehydrogenase (EC 1.1.1.381), encoded by NP_627509.1.
- L-Homoserine + Nicotinamide adenine dinucleotide phosphate <-> L-Aspartate 4-semialdehyde + H+ + Nicotinamide adenine dinucleotide phosphate - reduced in the cytosol. Homoserine dehydrogenase (NADPH) (EC 1.1.1.3), encoded by NP_624741.1 or NP_629494.1.
- L-Aspartate 4-semialdehyde + Pyruvate -> 2,3-Dihydrodipicolinate + H+ + 2 H2O in the cytosol. Dihydrodipicolinate synthase, encoded by NP_629869.1 or NP_630390.1.
- 2,3-Dihydrodipicolinate + H+ + Nicotinamide adenine dinucleotide phosphate - reduced -> Nicotinamide adenine dinucleotide phosphate + 2,3,4,5-Tetrahydrodipicolinate in the cytosol. Dihydrodipicolinate reductase (NADPH) (EC 1.3.1.26), encoded by NP_629864.1.
- H2O + Succinyl-CoA + 2,3,4,5-Tetrahydrodipicolinate -> Coenzyme A + N-Succinyl-2-L-amino-6-oxoheptanedioate in the cytosol. Tetrahydrodipicolinate succinylase (EC 2.3.1.117), encoded by NP_624622.1 or NP_626182.1.
- 2-Oxoglutarate + N-Succinyl-LL-2,6-diaminoheptanedioate <-> L-Glutamate + N-Succinyl-2-L-amino-6-oxoheptanedioate in the cytosol. Succinyldiaminopimelate transaminase (EC 2.6.1.17), encoded by NP_627852.1 or NP_629285.1 or NP_631581.1.
- ATP + L-Homoserine -> ADP + H+ + O-Phospho-L-homoserine in the cytosol. Homoserine kinase (EC 2.7.1.39), encoded by NP_629496.1.
- H2O + O-Phospho-L-homoserine -> Phosphate + L-Threonine in the cytosol. Threonine synthase (EC 4.2.3.1), encoded by NP_628465.1 or NP_629495.1.
- H2O + N-Succinyl-LL-2,6-diaminoheptanedioate -> LL-2,6-Diaminoheptanedioate + Succinate in the cytosol. Succinyl-diaminopimelate desuccinylase (EC 3.5.1.18), encoded by NP_624884.1 or NP_629287.1.
- LL-2,6-Diaminoheptanedioate <-> Meso-2,6-Diaminoheptanedioate in the cytosol. Diaminopimelate epimerase (EC 5.1.1.7), encoded by NP_629917.1.
- Meso-2,6-Diaminoheptanedioate + H+ -> CO2 + L-Lysine in the cytosol. Diaminopimelate decarboxylase (EC 4.1.1.20), encoded by NP_624642.1 or NP_629493.1 or NP_630523.1.

Genes: NP_626876.1, NP_627809.1, NP_627810.1, NP_627509.1, NP_624642.1, NP_629493.1, NP_630523.1, NP_629917.1, NP_629864.1, NP_629869.1, NP_630390.1, NP_624741.1, NP_629494.1, NP_629496.1, NP_624884.1, NP_629287.1, NP_627852.1, NP_629285.1, NP_631581.1, NP_624622.1, NP_626182.1, NP_628465.1, NP_629495.1